Pathway: Exopolysaccharide biosynthesis - Pseudomonas solani Sm006
KEGG pathway psoa00543
Organism: Pseudomonas solani Sm006 (Prokaryotes > Bacteria > other Gammaproteobacteria > Pseudomonas)
Derived from the reference map by orthology, which does not show that the pathway is active here.
Class: Metabolism > Glycan biosynthesis and metabolism

Extracellular polysaccharides or exopolysaccharides (EPS) are diverse macromolecules synthesized by microorganisms and secreted into the surrounding environment. Major parts of biofilms for bacterial communities are formed by exopolysaccharides, such as colonic acid, alginate, Psl polysaccharide, poly-N-acetyl-glucosamine and vibrio polysaccharide. Other examples of EPSs include amylovoran and stewartan in plant-pathogenic bacteria, as well as industrially used xanthan.

[Genes]
  PSm6_01890: hypothetical protein [K00640; EC 2.3.1.30]
  cysE (PSm6_09370): serine acetyltransferase [K00640; EC 2.3.1.30]
  alg8 (PSm6_09930): mannuronan synthase [K19290; EC 2.4.1.33]
  PSm6_09940: hemolysin D [K19291; EC 2.4.1.33]
  algX (PSm6_09980): alginate biosynthesis protein AlgX [K19293]
  algI (PSm6_10000): putative alginate O-acetylase AlgI [K19294]
  algJ (PSm6_10010): putative alginate O-acetylase AlgJ [K19295]
  algF (PSm6_10020): alginate biosynthesis protein AlgF [K19296]
  PSm6_47040: serine acetyltransferase [K00640; EC 2.3.1.30]

[Related pathways]
  Biofilm formation - Pseudomonas aeruginosa
